Organism: Microbacterium endophyticum. Proteins placed by automatic annotation (unreviewed entries).

Other members. Genes: FHX49_001631 (A0A7W4YNU7)

Pathway: phospholipid metabolism (lipid metabolism) in Microbacterium endophyticum.
